# Methane metabolism - Infirmifilum lucidum
KEGG pathway thel00680
Organism: Infirmifilum lucidum (Prokaryotes > Archaea > Thermoproteota > Infirmifilum)
Projected from a reference pathway through KEGG orthologs, so not all of it need apply to this organism.
Class: Metabolism > Energy metabolism

Methane is metabolized principally by methanotrophs and methanogens in the global carbon cycle. Methanotrophs consume methane as the only source of carbon, while methanogens produce methane as a metabolic byproduct. Methylotrophs, which are microorganisms that can obtain energy for growth by oxidizing one-carbon compounds, such as methanol and methane, are situated between methanotrophs and methanogens. Methanogens can obtain energy for growth by converting a limited number of substrates to methane under anaerobic conditions. Three types of methanogenic pathways are known: CO2 to methane, methanol to methane, and acetate to methane. Methanogens use 2-mercaptoethanesulfonate (CoM; coenzyme M) as the terminal methyl carrier in methanogenesis and have four enzymes for CoM biosynthesis. Coenzyme B-Coenzyme M heterodisulfide reductase (Hdr), requiring for the final reaction steps of methanogenic pathway, is divided into two types: cytoplasmic HdrABC in most methanogens and membrane-bound HdrED in Methanosarcina species. In methanotrophs and methyltrophs methane is oxidized to form formaldehyde, which is at the diverging point for further oxidation to CO2 for energy source and assimilation for biosynthesis. There are three pathways that convert formaldehyde to C2 or C3 compounds: serine pathway, ribulose monophosphate pathway, and xylulose monophosphate pathway. The first two pathways are found in prokaryotes and the third is found in yeast. As a special case of methylotrophs, various amines can be used as carbon sources in trimethylamine metabolism.

## Reactions
D-Glycerate => 2-Phospho-D-glycerate. D-Glycerate + ATP <=> 2-Phospho-D-glycerate + ADP (R08572, EC 2.7.1.165). Catalysed by glycerate 2-kinase: IG193_06560.
2-Phospho-D-glycerate <=> Phosphoenolpyruvate. 2-Phospho-D-glycerate <=> Phosphoenolpyruvate + H2O (R00658, EC 4.2.1.11). Catalysed by enolase 1/2/3: eno (IG193_06990).
Phosphoenolpyruvate => Oxaloacetate. Orthophosphate + Oxaloacetate <=> H2O + Phosphoenolpyruvate + CO2 (R00345, EC 4.1.1.31). Catalysed by phosphoenolpyruvate carboxylase: ppcA (IG193_01385).
Acetate <=> Acetyl-CoA. ATP + Acetate + CoA <=> AMP + Diphosphate + Acetyl-CoA (R00235, EC 6.2.1.1). Catalysed by acetyl-CoA synthetase: IG193_08145.
Coenzyme F420-0 => Coenzyme F420-1. Coenzyme F420-0 + GTP + L-Glutamate <=> Coenzyme F420-1 + GDP + Orthophosphate (R09399, EC 6.3.2.31). Catalysed by coenzyme F420-0:L-glutamate ligase / coenzyme F420-1:gamma-L-glutamate ligase: IG193_08595.
Coenzyme F420-1 => Coenzyme F420. Coenzyme F420-1 + GTP + L-Glutamate <=> Coenzyme F420 + GDP + Orthophosphate (R09400, EC 6.3.2.34). Catalysed by coenzyme F420-0:L-glutamate ligase / coenzyme F420-1:gamma-L-glutamate ligase: IG193_08595.
Methylamine => 2-(Methylthio)ethanesulfonate. Methylamine + Coenzyme M <=> Ammonia + 2-(Methylthio)ethanesulfonate (R09998, EC 2.1.1.248). Catalysed by methylamine---corrinoid protein Co-methyltransferase: IG193_00145.
Trimethylamine => 2-(Methylthio)ethanesulfonate. Trimethylamine + Coenzyme M <=> 2-(Methylthio)ethanesulfonate + Dimethylamine (R09124, EC 2.1.1.250). Catalysed by trimethylamine---corrinoid protein Co-methyltransferase: IG193_07985; trimethylamine corrinoid protein: IG193_00140.
Glycerone phosphate <=> D-Fructose 1,6-bisphosphate. D-Fructose 1,6-bisphosphate <=> Glycerone phosphate + D-Glyceraldehyde 3-phosphate (R01068, EC 4.1.2.13). Catalysed by fructose 1,6-bisphosphate aldolase/phosphatase: IG193_06710; fructose-bisphosphate aldolase, class I: IG193_08410; fructose-bisphosphate aldolase / 2-amino-3,7-dideoxy-D-threo-hept-6-ulosonate synthase: IG193_03385.
D-Fructose 1,6-bisphosphate => D-Fructose 6-phosphate. D-Fructose 1,6-bisphosphate + H2O <=> D-Fructose 6-phosphate + Orthophosphate (R00762, EC 3.1.3.11). Catalysed by fructose 1,6-bisphosphate aldolase/phosphatase: IG193_06710.
D-Ribulose 5-phosphate + Formaldehyde <=> D-arabino-Hex-3-ulose 6-phosphate (R05338, EC 4.1.2.43). Catalysed by 3-hexulose-6-phosphate synthase: IG193_05685.
D-arabino-Hex-3-ulose 6-phosphate <=> D-Fructose 6-phosphate (R05339, EC 5.3.1.27). Catalysed by 6-phospho-3-hexuloisomerase: hxlB (IG193_04665).
3-Phospho-D-glycerate => 3-Phosphonooxypyruvate. 3-Phospho-D-glycerate + NAD+ <=> 3-Phosphonooxypyruvate + NADH + H+ (R01513, EC 1.1.1.95). Catalysed by D-3-phosphoglycerate dehydrogenase / 2-oxoglutarate reductase: IG193_08515.
2-Phospho-D-glycerate <=> 3-Phospho-D-glycerate (R01518, EC 5.4.2.12). Catalysed by 2,3-bisphosphoglycerate-independent phosphoglycerate mutase: apgM (IG193_02520).
Formate => CO2. Formate + NAD+ <=> H+ + CO2 + NADH (R00519, EC 1.17.1.9). Catalysed by formate dehydrogenase major subunit: IG193_00175; formate dehydrogenase iron-sulfur subunit: IG193_00180, IG193_08245; formate dehydrogenase subunit gamma: IG193_00185.
Acetyl-CoA => Pyruvate. 2 Reduced ferredoxin + Acetyl-CoA + CO2 + 2 H+ <=> 2 Oxidized ferredoxin + Pyruvate + CoA (R01196, EC 1.2.7.1). Catalysed by pyruvate ferredoxin oxidoreductase alpha subunit: porA (IG193_04995); pyruvate ferredoxin oxidoreductase beta subunit: IG193_04825, IG193_04990; pyruvate ferredoxin oxidoreductase delta subunit: IG193_04815, IG193_05000; pyruvate ferredoxin oxidoreductase gamma subunit: IG193_04810, IG193_05005.
Pyruvate => Phosphoenolpyruvate. ATP + Pyruvate + H2O <=> AMP + Phosphoenolpyruvate + Orthophosphate (R00199, EC 2.7.9.2). Catalysed by pyruvate, water dikinase: ppsA (IG193_04595).

## Compounds on the reference map, across all species
CO2; Pyruvate; Acetyl-CoA; Acetate; Oxaloacetate; Glycine; Glyoxylate; Formate; L-Serine; Formaldehyde; Phosphoenolpyruvate; L-Tyrosine; D-Fructose 6-phosphate; Tetrahydrofolate; Glycerone phosphate; D-Glyceraldehyde 3-phosphate; Methanol; 5,10-Methylenetetrahydrofolate; (S)-Malate; Hydroxypyruvate; Glycerone; 3-Phospho-D-glycerate; D-Ribulose 5-phosphate; Methylamine; Acetyl phosphate; D-Xylulose 5-phosphate; CO; D-Glycerate; 2-Oxoadipate; D-Fructose 1,6-bisphosphate; Tyramine; Dimethylamine; Trimethylamine; Sulfoacetaldehyde; 2-Phospho-D-glycerate; Methanofuran; Coenzyme F420; Formylmethanofuran; O-Phospho-L-serine; S-Formylglutathione; N-Methyl-L-glutamate; Reduced coenzyme F420; Trimethylamine N-oxide; 5,6,7,8-Tetrahydromethanopterin; 5-Formyl-5,6,7,8-tetrahydromethanopterin; Methane; 3-Phosphonooxypyruvate; Coenzyme M; 2-(Methylthio)ethanesulfonate; 5,10-Methenyltetrahydromethanopterin; L-Malyl-CoA; 5,10-Methylenetetrahydromethanopterin; 5-Methyl-5,6,7,8-tetrahydromethanopterin; Coenzyme B; 5-Amino-6-(1-D-ribitylamino)uracil; Coenzyme M 7-mercaptoheptanoylthreonine-phosphate heterodisulfide; 3-Sulfopyruvate; D-arabino-Hex-3-ulose 6-phosphate; (2R)-O-Phospho-3-sulfolactate; (2R)-3-Sulfolactate; S-(Hydroxymethyl)glutathione; (R)-(Homo)2-citrate; 2-Oxopimelate; 2-Oxosuberate; 7-Oxoheptanoic acid; 7-Mercaptoheptanoic acid; 7-Mercaptoheptanoylthreonine; (-)-threo-Iso(homo)2-citrate; (R)-(Homo)3-citrate; (-)-threo-Iso(homo)3-citrate; 5-Methyl-H4SPT; Tetrahydrosarcinapterin; Coenzyme F420-3; Coenzyme F420-1; Coenzyme F420-0; 7,8-Didemethyl-8-hydroxy-5-deazariboflavin; (2S)-Lactyl-2-diphospho-5'-guanosine; (2S)-2-Phospholactate; cis-(Homo)2-aconitate; cis-(Homo)3-aconitate; gamma-Glutamyltyramine; (5-Formylfuran-3-yl)methyl phosphate; [5-(Aminomethyl)furan-3-yl]methyl phosphate; [5-(Aminomethyl)furan-3-yl]methyl diphosphate; (4-{4-[2-(gamma-L-Glutamylamino)ethyl]phenoxymethyl}furan-2-yl)methanamine; 5-Amino-5-(4-hydroxybenzyl)-6-(D-ribitylimino)-5,6-dihydrouracil; Dehydro coenzyme F420-0; Enolpyruvoyl-2-diphospho-5'-guanosine

## Related pathways
Glycolysis / Gluconeogenesis; Pentose phosphate pathway; Glycine, serine and threonine metabolism; Glyoxylate and dicarboxylate metabolism; Other carbon fixation pathways; Riboflavin metabolism; Folate biosynthesis; Nitrogen metabolism; Sulfur metabolism
